C5-Branched dibasic acid metabolism - Nicotiana attenuata (coyote tobacco)
KEGG pathway nau00660
Organism: Nicotiana attenuata (coyote tobacco) (Eukaryotes > Plants > Eudicots > Nightshade family)
Projected from a reference pathway through KEGG orthologs, so not all of it need apply to this organism.
Class: Metabolism > Carbohydrate metabolism

## Isoleucine biosynthesis, pyruvate => 2-oxobutanoate (module M00535, partly present)
Step 1: Pyruvate => (R)-2-Methylmalate. Reaction R07399. No gene is listed for this step.
Step 2: (R)-2-Methylmalate <=> 2-Methylmaleate. (R)-2-Methylmalate <=> 2-Methylmaleate + H2O (R03896, EC 4.2.1.35). Catalysed by 3-isopropylmalate/(R)-2-methylmalate dehydratase large subunit: 109239310, 109219614, 109232387; 3-isopropylmalate/(R)-2-methylmalate dehydratase small subunit: 109234207.
Step 3: 2-Methylmaleate <=> D-erythro-3-Methylmalate. 2-Methylmaleate + H2O <=> D-erythro-3-Methylmalate (R03898, EC 4.2.1.35). Catalysed by 3-isopropylmalate/(R)-2-methylmalate dehydratase large subunit: 109239310, 109219614, 109232387; 3-isopropylmalate/(R)-2-methylmalate dehydratase small subunit: 109234207.
Step 4: D-erythro-3-Methylmalate <=> 2-Oxobutanoate. 2-Oxobutanoate + CO2 + NADH + H+ <=> D-erythro-3-Methylmalate + NAD+ (R00994, EC 1.1.1.85). Catalysed by 3-isopropylmalate dehydrogenase: 109232991.

## Further reactions
Pyruvate => (S)-2-Acetolactate. (S)-2-Acetolactate + CO2 <=> 2 Pyruvate (R00226, EC 2.2.1.6). Catalysed by acetolactate synthase I/II/III large subunit: 109227063, 109206158; acetolactate synthase I/III small subunit: 109239396, 109226816.
